Organism: Chara braunii
Source: MapMan bin assignment (PLAZA 5.0)

Genes assigned to this bin (1):
- CBR_g49895

MapMan bin: Multi-process regulation > TOR (Target Of Rapamycin) signalling > TORC complex > regulatory component LST8
Identifier: 27.10.1.3
Parent bin: Multi-process regulation > TOR (Target Of Rapamycin) signalling > TORC complex
